Alpha-ribazole biosynthesis in Dongia mobilis

Class: Nucleoside biosynthesis. Proteins placed by automatic annotation (unreviewed entries).

Sub-pathway: alpha-ribazole from 5,6-dimethylbenzimidazole
Step 1 of 2: nicotinate-nucleotide--dimethylbenzimidazole phosphoribosyltransferase (EC 2.4.2.21). Genes: cobT (A8950_1408, A0A4R6WTX3)
  5,6-dimethylbenzimidazole + nicotinate beta-D-ribonucleotide = alpha-ribazole 5'-phosphate + nicotinate + H(+) [RHEA:11196]
